CDP-diacylglycerol biosynthesis in Penelope pileata

Class: Phospholipid metabolism. Proteins placed by automatic annotation (unreviewed entries).

Sub-pathway: CDP-diacylglycerol from sn-glycerol 3-phosphate
Step 3 of 3: phosphatidate cytidylyltransferase (EC 2.7.7.41). Genes: Cds2 (PENPIL_R10780, A0A851P5L8)
  a 1,2-diacyl-sn-glycero-3-phosphate + CTP + H(+) = a CDP-1,2-diacyl-sn-glycerol + diphosphate [RHEA:16229]
  1,2-di-(5Z,8Z,11Z,14Z)-eicosatetraenoyl-sn-glycero-3-phosphate + CTP + H(+) = 1,2-di-(5Z,8Z,11Z,14Z-eicosatetraenoyl)-sn-glycero-3-cytidine-5'-diphosphate + diphosphate [RHEA:45656]
  1-octadecanoyl-2-(9Z-octadecenoyl)-sn-glycero-3-phosphate + CTP + H(+) = 1-octadecanoyl-2-(9Z-octadecenoyl)-sn-glycero-3-cytidine-5'-diphosphate + diphosphate [RHEA:45664]
  1-octadecanoyl-2-(9Z,12Z-octadecadienoyl)-sn-glycero-3-phosphate + CTP + H(+) = 1-octadecanoyl-2-(9Z,12Z-octadecadienoyl)-sn-glycero-3-cytidine-5'-diphosphate + diphosphate [RHEA:45660]
  1-octadecanoyl-2-(5Z,8Z,11Z,14Z-eicosatetraenoyl)-sn-glycero-3-phosphate + CTP + H(+) = 1-octadecanoyl-2-(5Z,8Z,11Z,14Z-eicosatetraenoyl)-sn-glycero-3-cytidine-5'-diphosphate + diphosphate [RHEA:45648]
  1,2-di-(9Z,12Z-octadecadienoyl)-sn-glycero-3-phosphate + CTP + H(+) = 1,2-di-(9Z,12Z-octadecadienoyl)-sn-glycero-3-cytidine-5'-diphosphate + diphosphate [RHEA:45672]
  1-hexadecanoyl-2-(5Z,8Z,11Z,14Z-eicosatetraenoyl)-sn-glycero-3-phosphate + CTP + H(+) = 1-hexadecanoyl-2-(5Z,8Z,11Z,14Z-eicosatetraenoyl)-sn-glycero-3-cytidine-5'-diphosphate + diphosphate [RHEA:45652]
  1-octadecanoyl-2-(4Z,7Z,10Z,13Z,16Z,19Z-docosahexaenoyl)-sn-glycero-3-phosphate + CTP + H(+) = 1-octadecanoyl-2-(4Z,7Z,10Z,13Z,16Z,19Z-docosahexaenoyl)-sn-glycero-3-cytidine-5'-diphosphate + diphosphate [RHEA:45668]
  1,2-di-(9Z-octadecenoyl)-sn-glycero-3-phosphate + CTP + H(+) = 1,2-di-(9Z-octadecenoyl)-sn-glycero-3-cytidine-5'-diphosphate + diphosphate [RHEA:45676]
Step 3 of 3: phosphatidate cytidylyltransferase (EC 2.7.7.41). Genes: Cds1 (PENPIL_R07268, A0A851N5K4)
  a 1,2-diacyl-sn-glycero-3-phosphate + CTP + H(+) = a CDP-1,2-diacyl-sn-glycerol + diphosphate [RHEA:16229]
  1-octadecanoyl-2-(4Z,7Z,10Z,13Z,16Z,19Z-docosahexaenoyl)-sn-glycero-3-phosphate + CTP + H(+) = 1-octadecanoyl-2-(4Z,7Z,10Z,13Z,16Z,19Z-docosahexaenoyl)-sn-glycero-3-cytidine-5'-diphosphate + diphosphate [RHEA:45668]
  1,2-di-(5Z,8Z,11Z,14Z)-eicosatetraenoyl-sn-glycero-3-phosphate + CTP + H(+) = 1,2-di-(5Z,8Z,11Z,14Z-eicosatetraenoyl)-sn-glycero-3-cytidine-5'-diphosphate + diphosphate [RHEA:45656]
  1,2-di-(9Z-octadecenoyl)-sn-glycero-3-phosphate + CTP + H(+) = 1,2-di-(9Z-octadecenoyl)-sn-glycero-3-cytidine-5'-diphosphate + diphosphate [RHEA:45676]
  1-hexadecanoyl-2-(5Z,8Z,11Z,14Z-eicosatetraenoyl)-sn-glycero-3-phosphate + CTP + H(+) = 1-hexadecanoyl-2-(5Z,8Z,11Z,14Z-eicosatetraenoyl)-sn-glycero-3-cytidine-5'-diphosphate + diphosphate [RHEA:45652]
  1-octadecanoyl-2-(9Z-octadecenoyl)-sn-glycero-3-phosphate + CTP + H(+) = 1-octadecanoyl-2-(9Z-octadecenoyl)-sn-glycero-3-cytidine-5'-diphosphate + diphosphate [RHEA:45664]
  1-octadecanoyl-2-(9Z,12Z-octadecadienoyl)-sn-glycero-3-phosphate + CTP + H(+) = 1-octadecanoyl-2-(9Z,12Z-octadecadienoyl)-sn-glycero-3-cytidine-5'-diphosphate + diphosphate [RHEA:45660]
  1,2-di-(9Z,12Z-octadecadienoyl)-sn-glycero-3-phosphate + CTP + H(+) = 1,2-di-(9Z,12Z-octadecadienoyl)-sn-glycero-3-cytidine-5'-diphosphate + diphosphate [RHEA:45672]
  1-octadecanoyl-2-(5Z,8Z,11Z,14Z-eicosatetraenoyl)-sn-glycero-3-phosphate + CTP + H(+) = 1-octadecanoyl-2-(5Z,8Z,11Z,14Z-eicosatetraenoyl)-sn-glycero-3-cytidine-5'-diphosphate + diphosphate [RHEA:45648]
